# Biotin metabolism - Sphingobium sp. TKS
KEGG pathway spht00780
Organism: Sphingobium sp. TKS (Prokaryotes > Bacteria > Alphaproteobacteria > Sphingobium)
Derived from the reference map by orthology, which does not show that the pathway is active here.
Class: Metabolism > Metabolism of cofactors and vitamins

Biotin biosynthesis, pimeloyl-ACP/CoA => biotin (module M00123, complete in this genome)
(1) Pimeloyl-[acyl-carrier protein] => 8-Amino-7-oxononanoate. Pimeloyl-[acyl-carrier protein] + L-Alanine <=> 8-Amino-7-oxononanoate + Acyl-carrier protein + CO2 (R10124, EC 2.3.1.47). Catalysed by 8-amino-7-oxononanoate synthase: K426_20715.
(2) New starting compound: Pimeloyl-CoA => 8-Amino-7-oxononanoate. Pimeloyl-CoA + L-Alanine <=> 8-Amino-7-oxononanoate + CoA + CO2 (R03210, EC 2.3.1.47). Catalysed by 8-amino-7-oxononanoate synthase: K426_20715.
(3) 8-Amino-7-oxononanoate => 7,8-Diaminononanoate. S-Adenosyl-L-methionine + 8-Amino-7-oxononanoate <=> S-Adenosyl-4-methylthio-2-oxobutanoate + 7,8-Diaminononanoate (R03231, EC 2.6.1.62). Catalysed by adenosylmethionine---8-amino-7-oxononanoate aminotransferase: K426_20735.
(4) 7,8-Diaminononanoate => Dethiobiotin. ATP + 7,8-Diaminononanoate + CO2 <=> ADP + Orthophosphate + Dethiobiotin (R03182, EC 6.3.3.3). Catalysed by dethiobiotin synthetase: bioD (K426_20720).
(5) Dethiobiotin => Biotin. Dethiobiotin + Sulfur donor + 2 S-Adenosyl-L-methionine + 2 e- + 2 H+ <=> Biotin + 2 L-Methionine + 2 5'-Deoxyadenosine (R01078, EC 2.8.1.6). Catalysed by biotin synthase: K426_09235.

Pimeloyl-ACP biosynthesis, BioC-BioH pathway, malonyl-ACP => pimeloyl-ACP (module M00572, partly present)
(1) Malonyl-[acyl-carrier protein] => Malonyl-[acp] methyl ester. S-Adenosyl-L-methionine + Malonyl-[acyl-carrier protein] <=> S-Adenosyl-L-homocysteine + Malonyl-[acp] methyl ester (R09543, EC 2.1.1.197). Catalysed by malonyl-CoA O-methyltransferase: K426_06915.
(2) Malonyl-[acp] methyl ester => 3-Ketoglutaryl-[acp] methyl ester. Malonyl-[acp] methyl ester + Malonyl-[acyl-carrier protein] <=> 3-Ketoglutaryl-[acp] methyl ester + CO2 + Acyl-carrier protein (R10115, EC 2.3.1.179). Catalysed by 3-oxoacyl-[acyl-carrier-protein] synthase II: K426_08865.
(3) 3-Ketoglutaryl-[acp] methyl ester => 3-Hydroxyglutaryl-[acp] methyl ester. 3-Ketoglutaryl-[acp] methyl ester + NADPH + H+ <=> 3-Hydroxyglutaryl-[acp] methyl ester + NADP+ (R10116, EC 1.1.1.100). Catalysed by 3-oxoacyl-[acyl-carrier protein] reductase: K426_08855, K426_12240, K426_15890, K426_16070, K426_23889, K426_24054, K426_28345.
(4) 3-Hydroxyglutaryl-[acp] methyl ester => Enoylglutaryl-[acp] methyl ester. 3-Hydroxyglutaryl-[acp] methyl ester <=> Enoylglutaryl-[acp] methyl ester + H2O (R10117, EC 4.2.1.59). Catalysed by 3-hydroxyacyl-[acyl-carrier-protein] dehydratase: K426_14740.
(5) Enoylglutaryl-[acp] methyl ester => Glutaryl-[acp] methyl ester. Enoylglutaryl-[acp] methyl ester + NADPH + H+ <=> Glutaryl-[acp] methyl ester + NADP+ (R10118, EC 1.3.1.10). Catalysed by enoyl-[acyl-carrier protein] reductase I: K426_20460.
(6) Glutaryl-[acp] methyl ester => 3-Ketopimeloyl-[acp] methyl ester. Glutaryl-[acp] methyl ester + Malonyl-[acyl-carrier protein] <=> 3-Ketopimeloyl-[acp] methyl ester + CO2 + Acyl-carrier protein (R10119, EC 2.3.1.179). Catalysed by 3-oxoacyl-[acyl-carrier-protein] synthase II: K426_08865.
(7) 3-Ketopimeloyl-[acp] methyl ester => 3-Hydroxypimeloyl-[acp] methyl ester. 3-Ketopimeloyl-[acp] methyl ester + NADPH + H+ <=> 3-Hydroxypimeloyl-[acp] methyl ester + NADP+ (R10120, EC 1.1.1.100). Catalysed by 3-oxoacyl-[acyl-carrier protein] reductase: K426_08855, K426_12240, K426_15890, K426_16070, K426_23889, K426_24054, K426_28345.
(8) 3-Hydroxypimeloyl-[acp] methyl ester => Enoylpimeloyl-[acp] methyl ester. 3-Hydroxypimeloyl-[acp] methyl ester <=> Enoylpimeloyl-[acp] methyl ester + H2O (R10121, EC 4.2.1.59). Catalysed by 3-hydroxyacyl-[acyl-carrier-protein] dehydratase: K426_14740.
(9) Enoylpimeloyl-[acp] methyl ester => Pimeloyl-[acyl-carrier protein] methyl ester. Enoylpimeloyl-[acp] methyl ester + NADPH + H+ <=> Pimeloyl-[acyl-carrier protein] methyl ester + NADP+ (R10122, EC 1.3.1.10). Catalysed by enoyl-[acyl-carrier protein] reductase I: K426_20460.
(10) Pimeloyl-[acyl-carrier protein] methyl ester => Pimeloyl-[acyl-carrier protein]. Reaction R09725. No gene is listed for this step.

Further reactions
* 8-Amino-7-(carboxyamino)nonanoate => Dethiobiotin. 8-Amino-7-(carboxyamino)nonanoate + ATP <=> Dethiobiotin + ADP + Orthophosphate (R12934, EC 6.3.3.3). Catalysed by dethiobiotin synthetase: bioD.
* Biotin => Biotinyl-5'-AMP. ATP + Biotin <=> Diphosphate + Biotinyl-5'-AMP (R01074, EC 6.3.4.15). Catalysed by BirA family transcriptional regulator, biotin operon repressor / biotin---[acetyl-CoA-carboxylase] ligase: K426_07990.
* Biotinyl-5'-AMP => Holo-[carboxylase]. Biotinyl-5'-AMP + Apo-[carboxylase] <=> AMP + Holo-[carboxylase] (R05145, EC 6.3.4.15). Catalysed by BirA family transcriptional regulator, biotin operon repressor / biotin---[acetyl-CoA-carboxylase] ligase: K426_07990.

Other genes on the map
* K426_16515: 8-amino-7-oxononanoate synthase [K00654; EC 2.3.1.50]

Modules complete in this genome
* Biotin biosynthesis, pimeloyl-ACP/CoA => biotin (M00123)
